Adenosylcobalamin biosynthesis in Thiocystis violascens DSM 198

Class: Cofactor biosynthesis. Proteins placed by automatic annotation (unreviewed entries).

Sub-pathway: cob(II)yrinate a,c-diamide from sirohydrochlorin (anaerobic route)
Step 10 of 10: cobyrinate a,c-diamide synthase (glutamine-hydrolyzing) (EC 6.3.5.11). Genes: cbiA (Thivi_0556, I3Y6J7)
  cob(II)yrinate + 2 L-glutamine + 2 ATP + 2 H2O = cob(II)yrinate a,c diamide + 2 L-glutamate + 2 ADP + 2 phosphate + 2 H(+) [RHEA:26289]

Sub-pathway: adenosylcobalamin from cob(II)yrinate a,c-diamide
Step 5 of 7: adenosylcobinamide-phosphate guanylyltransferase (EC 2.7.7.62); adenosylcobinamide kinase (EC 2.7.1.156). Genes: Thivi_1703 (I3Y9K9)
  adenosylcob(III)inamide phosphate + GTP + H(+) = adenosylcob(III)inamide-GDP + diphosphate [RHEA:22712]
  adenosylcob(III)inamide + GTP = adenosylcob(III)inamide phosphate + GDP + H(+) [RHEA:15765]
  adenosylcob(III)inamide + ATP = adenosylcob(III)inamide phosphate + ADP + H(+) [RHEA:15769]
Step 7 of 7: adenosylcobinamide-GDP ribazoletransferase (EC 2.7.8.26). Genes: cobS (Thivi_0718, I3Y703)
  alpha-ribazole + adenosylcob(III)inamide-GDP = adenosylcob(III)alamin + GMP + H(+) [RHEA:16049]
  alpha-ribazole 5'-phosphate + adenosylcob(III)inamide-GDP = adenosylcob(III)alamin 5'-phosphate + GMP + H(+) [RHEA:23560]

Sub-pathway: precorrin-2 from uroporphyrinogen III
Step 1 of 1: uroporphyrinogen-III C-methyltransferase (EC 2.1.1.107); precorrin-2 dehydrogenase (EC 1.3.1.76); sirohydrochlorin ferrochelatase (EC 4.99.1.4). Genes: cysG (Thivi_2162, I3YAU4)
  uroporphyrinogen III + 2 S-adenosyl-L-methionine = precorrin-2 + 2 S-adenosyl-L-homocysteine + H(+) [RHEA:32459]
  precorrin-2 + NAD(+) = sirohydrochlorin + NADH + 2 H(+) [RHEA:15613]
  siroheme + 2 H(+) = sirohydrochlorin + Fe(2+) [RHEA:24360]

Not placed at a step:
Member: threonine-phosphate decarboxylase (EC 4.1.1.81). Genes: Thivi_3210 (I3YDL9)
  O-phospho-L-threonine + H(+) = (R)-1-aminopropan-2-yl phosphate + CO2 [RHEA:11492]
Other members. Genes: cobD (Thivi_1015, I3Y7S8), cobD (Thivi_1675, I3Y9I1), Thivi_1677 (I3Y9I3), Thivi_1680 (I3Y9I6), Thivi_1681 (I3Y9I7), Thivi_1682 (I3Y9I8), Thivi_1683 (I3Y9I9), Thivi_1684 (I3Y9J0), cobQ (Thivi_1708, I3Y9L4)
